NAD(+) biosynthesis in Dyella telluris

Class: Cofactor biosynthesis. Proteins placed by automatic annotation (unreviewed entries).

Sub-pathway: nicotinate D-ribonucleotide from nicotinate
Step 1 of 1: nicotinate phosphoribosyltransferase (EC 6.3.4.21). Genes: pncB (H8F01_04240, A0A7G8Q6F5)
  5-phospho-alpha-D-ribose 1-diphosphate + nicotinate + ATP + H2O = nicotinate beta-D-ribonucleotide + ADP + phosphate + diphosphate [RHEA:36163]

Sub-pathway: quinolinate from L-kynurenine
Step 1 of 3: kynurenine 3-monooxygenase (EC 1.14.13.9). Genes: kmo (H8F01_17260, A0A7G8Q203)
  L-kynurenine + NADPH + O2 + H(+) = 3-hydroxy-L-kynurenine + NADP(+) + H2O [RHEA:20545]
Step 2 of 3: kynureninase (EC 3.7.1.3). Genes: kynU (H8F01_16075, A0A7G8Q1E3)
  L-kynurenine + H2O = anthranilate + L-alanine + H(+) [RHEA:16813]
  3-hydroxy-L-kynurenine + H2O = 3-hydroxyanthranilate + L-alanine + H(+) [RHEA:25143]
Step 3 of 3: 3-hydroxyanthranilate 3,4-dioxygenase (EC 1.13.11.6). Genes: nbaC (H8F01_01095, A0A7G8Q4U7)
  3-hydroxyanthranilate + O2 = (2Z,4Z)-2-amino-3-carboxymuconate 6-semialdehyde [RHEA:17953]

Sub-pathway: nicotinate D-ribonucleotide from quinolinate
Step 1 of 1: nicotinate-nucleotide diphosphorylase (carboxylating) (EC 2.4.2.19). Genes: nadC (H8F01_14930, A0A7G8Q0T7)
  nicotinate beta-D-ribonucleotide + CO2 + diphosphate = quinolinate + 5-phospho-alpha-D-ribose 1-diphosphate + 2 H(+) [RHEA:12733]

Sub-pathway: deamido-NAD(+) from nicotinate D-ribonucleotide
Step 1 of 1: nicotinate-nucleotide adenylyltransferase (EC 2.7.7.18). Genes: nadD (H8F01_15595, A0A7G8Q153)
  nicotinate beta-D-ribonucleotide + ATP + H(+) = deamido-NAD(+) + diphosphate [RHEA:22860]

Sub-pathway: NAD(+) from deamido-NAD(+) (L-Gln route)
Step 1 of 1: NAD(+) synthase (glutamine-hydrolyzing) (EC 6.3.5.1). Genes: nadE (H8F01_13610, A0A7G8Q049)
  deamido-NAD(+) + L-glutamine + ATP + H2O = L-glutamate + AMP + diphosphate + NAD(+) + H(+) [RHEA:24384]
